Isopentenyl diphosphate biosynthesis via mevalonate pathway in Halarchaeum grantii

Class: Isoprenoid biosynthesis. Proteins placed by automatic annotation (unreviewed entries).

Sub-pathway: isopentenyl diphosphate from (R)-mevalonate
Step 1 of 3: mevalonate kinase (EC 2.7.1.36). Genes: mvk (GCM10009037_27990, A0A830FFT8)
  (R)-mevalonate + ATP = (R)-5-phosphomevalonate + ADP + H(+) [RHEA:17065]
